# Chromatin organisation > organelle machinery

Organism: Brassica rapa
Source: MapMan bin assignment (PLAZA 5.0)

Chromatin organisation > organelle machinery > SWI-B chromatin-remodeling complexes (6):
- BraA01t00400Z
- BraA03t15358Z
- BraA05t21440Z
- BraA05t23111Z
- BraA08t33660Z
- BraA09t38998Z

Chromatin organisation > organelle machinery > plastid nucleoid-associated activities (3):
- BraA06t27110Z
- BraA04t16415Z
- BraA03t13975Z

Identifier: 12.6
Parent bin: Chromatin organisation
Child terms with annotated genes: Chromatin organisation > organelle machinery > SWI-B chromatin-remodeling complexes (6); Chromatin organisation > organelle machinery > plastid nucleoid-associated activities (3)
